Organism: Qipengyuania nanhaisediminis. Proteins placed by automatic annotation (unreviewed entries).

Sub-pathway: S-adenosyl-L-methionine from L-methionine
Step 1 of 1: methionine adenosyltransferase (EC 2.5.1.6). Genes: metK (SAMN04488060_0754, A0A1I5L5G0)
  L-methionine + ATP + H2O = S-adenosyl-L-methionine + phosphate + diphosphate [RHEA:21080]

Pathway: S-adenosyl-L-methionine biosynthesis (amino-acid biosynthesis) in Qipengyuania nanhaisediminis.
